Mismatch repair - Berryella intestinalis
KEGG pathway cbac03430
Organism: Berryella intestinalis (Prokaryotes > Bacteria > Actinomycetota > Berryella)
Genes are placed on KEGG's reference pathway by orthology. The organism may not use every step.
Only part of this genome's gene assignments is listed here.
Class: Genetic Information Processing > Replication and repair

DNA mismatch repair (MMR) is a highly conserved biological pathway that plays a key role in maintaining genomic stability. MMR corrects DNA mismatches generated during DNA replication, thereby preventing mutations from becoming permanent in dividing cells. MMR also suppresses homologous recombination and was recently shown to play a role in DNA damage signaling. Defects in MMR are associated with genome-wide instability, predisposition to certain types of cancer including HNPCC, resistance to certain chemotherapeutic agents, and abnormalities in meiosis and sterility in mammalian systems. The Escherichia coli MMR pathway has been extensively studied and is well characterized. In E. coli, the mismatch-activated MutS-MutL-ATP complex licenses MutH to incise the nearest unmethylated GATC sequence. UvrD and an exonuclease generate a gap. This gap is filled by pol III and DNA ligase. The GATC sites are then methylated by Dam. Several human MMR proteins have been identified based on their homology to E. coli MMR proteins. These include human homologs of MutS and MutL. Although E. coli MutS and MutL proteins are homodimers, human MutS and MutL homologs are heterodimers. The role of hemimethylated dGATC sites as a signal for strand discrimination is not conserved from E. coli to human. Human MMR is presumed to be nick-directed in vivo, and is thought to discriminate daughter and template strands using a strand-specific nick.

Genes:
JI75_08015: DNA ligase (NAD+) [K01972; EC 6.5.1.2]
JI75_01425: DNA polymerase III subunit alpha [K02337; EC 2.7.7.7]
JI75_00015: DNA polymerase III subunit beta [K02338; EC 2.7.7.7]
JI75_03945: DNA polymerase III subunit delta [K02340; EC 2.7.7.7]
JI75_02325: DNA polymerase III subunit delta' [K02341; EC 2.7.7.7]
JI75_03645: exodeoxyribonuclease VII large subunit [K03601; EC 3.1.11.6]
JI75_03650: exodeoxyribonuclease VII small subunit [K03602; EC 3.1.11.6]
JI75_03005: ATP-dependent DNA helicase UvrD/PcrA/SRS2 [K03657; EC 5.6.2.4]
